L-kynurenine degradation in Lysobacter capsici AZ78

Class: Amino-acid degradation. Proteins placed by automatic annotation (unreviewed entries).

Sub-pathway: L-alanine and anthranilate from L-kynurenine
Step 1 of 1: kynureninase (EC 3.7.1.3). Genes: kynU (AZ78_0354, A0A125U0J4)
  L-kynurenine + H2O = anthranilate + L-alanine + H(+) [RHEA:16813]
  3-hydroxy-L-kynurenine + H2O = 3-hydroxyanthranilate + L-alanine + H(+) [RHEA:25143]
